A KEGG organism pathway
Organism: Paraburkholderia kururiensis (Prokaryotes > Bacteria > Betaproteobacteria > Paraburkholderia)
Genes are placed on KEGG's reference pathway by orthology. The organism may not use every step.
Only part of this genome's gene assignments is listed here.

Reactions:
- Toluene => o-Cresol. Toluene + Oxygen + NADH + H+ <=> o-Cresol + NAD+ + H2O (R03560, EC 1.14.13.243). Catalysed by phenol/toluene 2-monooxygenase (NADH) P0/A0: U0042_26725.
- o-Cresol => 2,3-Dihydroxytoluene. o-Cresol + Oxygen + NADH + H+ <=> 2,3-Dihydroxytoluene + NAD+ + H2O (R03608, EC 1.14.13.243). Catalysed by phenol/toluene 2-monooxygenase (NADH) P0/A0: U0042_26725.
- 3-Chloro-2-methyldienelactone => 3-Chloro-2-methylmaleylacetate. 3-Chloro-2-methyldienelactone + H2O <=> 3-Chloro-2-methylmaleylacetate (R09220, EC 3.1.1.45). Catalysed by carboxymethylenebutenolidase: U0042_20150.
- 2-Chloro-5-methyl-cis-dienelactone => 2-Chloro-5-methylmaleylacetate. 2-Chloro-5-methyl-cis-dienelactone + H2O <=> 2-Chloro-5-methylmaleylacetate (R09222, EC 3.1.1.45). Catalysed by carboxymethylenebutenolidase: U0042_20150.

Name of this pathway: Toluene degradation - Paraburkholderia kururiensis
KEGG pathway phun00623
Class: Metabolism > Xenobiotics biodegradation and metabolism
